AMP biosynthesis via salvage pathway in Peptoniphilus asaccharolyticus DSM 20463

Class: Purine metabolism. Proteins placed by automatic annotation (unreviewed entries).

Sub-pathway: AMP from ADP
Step 1 of 1: adenylate kinase (EC 2.7.4.3). Genes: adk (SAMN00017477_2184, A0A1W1VL55)
  AMP + ATP = 2 ADP [RHEA:12973]

Sub-pathway: AMP from adenine
Step 1 of 1: adenine phosphoribosyltransferase (EC 2.4.2.7). Genes: apt (SAMN00017477_1736, A0A1W1VC92)
  AMP + diphosphate = 5-phospho-alpha-D-ribose 1-diphosphate + adenine [RHEA:16609]
